Valine, leucine and isoleucine biosynthesis - Mediterraneibacter flintii 13CB18C
KEGG pathway mfln00290
Organism: Mediterraneibacter flintii 13CB18C
Genes are placed on KEGG's reference pathway by orthology. The organism may not use every step.
Only part of this genome's gene assignments is listed here.
Class: Metabolism > Amino acid metabolism

## Reactions
- L-Threonine => 2-Oxobutanoate. L-Threonine <=> 2-Oxobutanoate + Ammonia (R00996, EC 4.3.1.19). Catalysed by threonine dehydratase: ilvA (Meflin_20550).

## Modules complete in this genome
- Isoleucine biosynthesis, threonine => 2-oxobutanoate => isoleucine (M00570)
